One subsystem of AGORA2 Intestinibacter bartlettii ERR1022395, a genome-scale metabolic model of Intestinibacter bartlettii ERR1022395, version 2.01: 30 reactions and 27 genes.
Reactions are grouped by the subsystem they have in other AGORA2 strains.

- H2O + Salicin 6-phosphate → 2-(Hydroxymethyl)phenol + D-Glucose 6-phosphate in the cytoplasm. 6-phospho-beta-glucosidase (EC 3.2.1.86), encoded by ERR1022395.contigs.RAST.CDS.1475. MetaNetX MNXR68225.
- D-Glucose 6-phosphate ⇌ beta-D-glucose 6-phosphate in the cytoplasm. alpha-D-Glucose 6-phosphate ketol-isomerase (EC 5.3.1.9), encoded by ERR1022395.contigs.RAST.CDS.223. MetaNetX MNXR69084.
- beta-D-glucose 6-phosphate ⇌ D-Fructose 6-phosphate in the cytoplasm. beta-D-Glucose 6-phosphate ketol-isomerase (EC 5.3.1.9), encoded by ERR1022395.contigs.RAST.CDS.223. MetaNetX MNXR82946.
- ATP + D-Fructose 6-phosphate → ADP + D-Fructose 1,6-bisphosphate + H+ in the cytoplasm. Phosphofructokinase (EC 2.7.1.11), encoded by ERR1022395.contigs.RAST.CDS.257. MetaNetX MNXR102507.
- D-Fructose 1,6-bisphosphate ⇌ Dihydroxyacetone phosphate + Glyceraldehyde 3-phosphate in the cytoplasm. Fructose-Bisphosphate Aldolase (EC 4.1.2.13), encoded by ERR1022395.contigs.RAST.CDS.198 or ERR1022395.contigs.RAST.CDS.2356 or ERR1022395.contigs.RAST.CDS.1266. Rhea 14732; KEGG R01068; MetaNetX MNXR99459.
- Dihydroxyacetone phosphate ⇌ Glyceraldehyde 3-phosphate in the cytoplasm. Triose-Phosphate Isomerase (EC 5.3.1.1), encoded by ERR1022395.contigs.RAST.CDS.1346 or ERR1022395.contigs.RAST.CDS.2355. KEGG R01015; MetaNetX MNXR104918.
- Glyceraldehyde 3-phosphate + NAD+ + phosphate ⇌ 3-Phospho-D-glyceroyl phosphate + H+ + NADH in the cytoplasm. Glyceraldehyde-3-Phosphate Dehydrogenase (EC 1.2.1.12, 1.2.1.59), encoded by ERR1022395.contigs.RAST.CDS.845 or ERR1022395.contigs.RAST.CDS.1348. Rhea 10303; KEGG R01061; MetaNetX MNXR100040.
- 3-Phospho-D-glycerate + ATP ⇌ 3-Phospho-D-glyceroyl phosphate + ADP in the cytoplasm. Phosphoglycerate Kinase (EC 2.7.2.3), encoded by ERR1022395.contigs.RAST.CDS.1347. Rhea 14804; KEGG R01512; MetaNetX MNXR102538.
- D-Fructose 1,6-bisphosphate + H2O → D-Fructose 6-phosphate + phosphate in the cytoplasm. Fructose-Bisphosphatase (EC 3.1.3.11), encoded by ERR1022395.contigs.RAST.CDS.881 or ERR1022395.contigs.RAST.CDS.2512. MetaNetX MNXR99465.
- D-Glucose 6-phosphate ⇌ D-Fructose 6-phosphate in the cytoplasm. Glucose-6-Phosphate Isomerase (EC 5.3.1.9), encoded by ERR1022395.contigs.RAST.CDS.223. MetaNetX MNXR102535.
- D-Glucose 1-phosphate ⇌ D-Glucose 6-phosphate in the cytoplasm. Phosphoglucomutase (EC 5.4.2.2, 5.4.2.5, 5.4.2.8), no gene assigned. KEGG R08639; MetaNetX MNXR102548.
- H2O + Salicin 6-phosphate → 2-(Hydroxymethyl)phenol + beta-D-glucose 6-phosphate in the cytoplasm. Salicin 6 phosphate glucohydrolase (EC 3.2.1.86), encoded by ERR1022395.contigs.RAST.CDS.1475. MetaNetX MNXR54928.
- Arbutin 6-phosphate + H2O → D-Glucose 6-phosphate + Hydroquinone in the cytoplasm. Arbutin 6-phosphate glucohydrolase (EC 3.2.1.86), encoded by ERR1022395.contigs.RAST.CDS.1475. MetaNetX MNXR80352.
- Arbutin 6-phosphate + H2O → beta-D-glucose 6-phosphate + Hydroquinone in the cytoplasm. Arbutin 6-phosphate glucohydrolase (EC 3.2.1.86), encoded by ERR1022395.contigs.RAST.CDS.1475. MetaNetX MNXR79708.
- Ethanol + NAD+ ⇌ Acetaldehyde + H+ + NADH in the cytoplasm. alcohol dehydrogenase (ethanol) (EC 1.1.1.1, 1.1.1.71), encoded by ERR1022395.contigs.RAST.CDS.2214 or ERR1022395.contigs.RAST.CDS.1237. Rhea 25293; KEGG R00754; MetaNetX MNXR95725.
- Acetaldehyde + H2O + NAD+ → Acetate + 2 H+ + NADH in the cytoplasm. Aldehyde Dehydrogenase (Acetaldehyde, NAD) (EC 1.2.1.3, 1.2.1.5), encoded by ERR1022395.contigs.RAST.CDS.2381. Rhea 25297; KEGG R00710; MetaNetX MNXR95749.
- Acetate + ATP + CoA → Acetyl-CoA + AMP + Diphosphate in the cytoplasm. Acetyl Coenzyme A Synthetase (EC 6.2.1.1), no gene assigned. Rhea 23179; KEGG R00235; MetaNetX MNXR95413.
- 6-Phospho-beta-D-glucosyl-(1,4)-D-glucose + H2O → D-Glucose 6-phosphate + D-glucose in the cytoplasm. 6-phospho-beta-glucosidase (EC 3.2.1.86), encoded by ERR1022395.contigs.RAST.CDS.1475. MetaNetX MNXR93692.
- ATP + D-glucose → ADP + D-Glucose 6-phosphate + H+ in the cytoplasm. Hexokinase (D-Glucose:ATP) (EC 2.7.1.1, 2.7.1.2), no gene assigned. Rhea 17828; KEGG R00299; MetaNetX MNXR100612.
- D-Glycerate 2-phosphate ⇌ H2O + Phosphoenolpyruvate in the cytoplasm. Enolase (EC 4.2.1.11), encoded by ERR1022395.contigs.RAST.CDS.1344. Rhea 10167; KEGG R00658; MetaNetX MNXR97932.
- ADP + H+ + Phosphoenolpyruvate → ATP + Pyruvate in the cytoplasm. Pyruvate Kinase (EC 2.7.1.40), encoded by ERR1022395.contigs.RAST.CDS.256. Rhea 18160; KEGG R00200; MetaNetX MNXR103371.
- L-lactate + NAD+ ⇌ H+ + NADH + Pyruvate in the cytoplasm. L-Lactate Dehydrogenase (EC 1.1.1.27), encoded by ERR1022395.contigs.RAST.CDS.1100. Rhea 23447; KEGG R00703; MetaNetX MNXR101040.
- ATP + phosphate + Pyruvate → AMP + H+ + Phosphoenolpyruvate + Diphosphate in the cytoplasm. Pyruvate,phosphate dikinase. (EC 2.7.9.1), encoded by ERR1022395.contigs.RAST.CDS.2398. MetaNetX MNXR4389.
- ATP + H2O + Pyruvate → AMP + 2 H+ + Phosphoenolpyruvate + phosphate in the cytoplasm. phosphoenolpyruvate synthase (EC 2.7.9.2), encoded by ERR1022395.contigs.RAST.CDS.1129 or ERR1022395.contigs.RAST.CDS.1693. MetaNetX MNXR4414.
- ATP + D-Fructose 1-phosphate → ADP + D-Fructose 1,6-bisphosphate + H+ in the cytoplasm. fructose-1-phosphate kinase (EC 2.7.1.56), encoded by unknown gene and ERR1022395.contigs.RAST.CDS.2325. MetaNetX MNXR2301.
- ATP + D-Glucose 1-phosphate + H+ → ADP alpha-D-glucoside(2-) + Diphosphate in the cytoplasm. glucose-1-phosphate adenylyltransferase (EC 2.7.7.27), encoded by ERR1022395.contigs.RAST.CDS.2565 and ERR1022395.contigs.RAST.CDS.2564. MetaNetX MNXR33815.
- dihydrolipoamide + NAD+ → H+ + lipoamide + NADH in the cytoplasm. pyruvate dehydrogenase (dihydrolipoamide dehydrogenase) (EC 1.8.1.4), encoded by ERR1022395.contigs.RAST.CDS.432. MetaNetX MNXR55548.
- ATP + D-Tagatose 6-phosphate → ADP + H+ + D-Tagatose 1,6-biphosphate in the cytoplasm. Phosphofructokinase (EC 2.7.1.11), encoded by (unknown gene and ERR1022395.contigs.RAST.CDS.2325) or ERR1022395.contigs.RAST.CDS.257. MetaNetX MNXR4173.
- D-Glycerate 2-phosphate ⇌ 3-Phospho-D-glycerate in the cytoplasm. Phosphoglycerate Mutase (EC 5.4.2.1, 5.4.2.11, 5.4.2.12), encoded by ERR1022395.contigs.RAST.CDS.1345. Rhea 15904; KEGG R01518; MetaNetX MNXR102547.
- D-Glyceraldehyde + H2O + NAD+ ⇌ D-glycerate + 2 H+ + NADH in the cytoplasm. D-Glyceraldehyde:NAD+ Oxidoreductase Ec:1.2.1.3, encoded by ERR1022395.contigs.RAST.CDS.2381. MetaNetX MNXR2740.

Genes: ERR1022395.contigs.RAST.CDS.1475, ERR1022395.contigs.RAST.CDS.2214, ERR1022395.contigs.RAST.CDS.1237, ERR1022395.contigs.RAST.CDS.2381, ERR1022395.contigs.RAST.CDS.1344, ERR1022395.contigs.RAST.CDS.198, ERR1022395.contigs.RAST.CDS.2356, ERR1022395.contigs.RAST.CDS.1266, ERR1022395.contigs.RAST.CDS.881, ERR1022395.contigs.RAST.CDS.2512, ERR1022395.contigs.RAST.CDS.2325, ERR1022395.contigs.RAST.CDS.223, ERR1022395.contigs.RAST.CDS.845, ERR1022395.contigs.RAST.CDS.1348, ERR1022395.contigs.RAST.CDS.2565, ERR1022395.contigs.RAST.CDS.2564, ERR1022395.contigs.RAST.CDS.1100, ERR1022395.contigs.RAST.CDS.432, ERR1022395.contigs.RAST.CDS.257, ERR1022395.contigs.RAST.CDS.1347, ERR1022395.contigs.RAST.CDS.1345, ERR1022395.contigs.RAST.CDS.2398, ERR1022395.contigs.RAST.CDS.1129, ERR1022395.contigs.RAST.CDS.1693, ERR1022395.contigs.RAST.CDS.256, ERR1022395.contigs.RAST.CDS.1346, ERR1022395.contigs.RAST.CDS.2355

Subsystem: Glycolysis/gluconeogenesis